Methylglyoxal degradation in Candidatus Atelocyanobacterium thalassa isolate ALOHA

Class: Secondary metabolite metabolism. Proteins placed by automatic annotation (unreviewed entries).

Sub-pathway: (R)-lactate from methylglyoxal
Step 2 of 2: hydroxyacylglutathione hydrolase (EC 3.1.2.6). Genes: gloB (UCYN_07080, D3EPK4)
  an S-(2-hydroxyacyl)glutathione + H2O = a 2-hydroxy carboxylate + glutathione + H(+) [RHEA:21864]
